A KEGG organism pathway
Organism: Clavibacter seminis (Prokaryotes > Bacteria > Actinomycetota > Clavibacter)
Genes are placed on KEGG's reference pathway by orthology. The organism may not use every step.
Only part of this genome's gene assignments is listed here.

[Genes]
secA (KYT88_05465): preprotein translocase subunit SecA [K03070; EC 7.4.2.8]
secE (KYT88_14565): preprotein translocase subunit SecE [K03073]
secF (KYT88_09410): preprotein translocase subunit SecF [K03074]
secG (KYT88_09055): preprotein translocase subunit SecG [K03075]
secY (KYT88_13505): preprotein translocase subunit SecY [K03076]
ffh (KYT88_07070): signal recognition particle subunit SRP54 [K03106; EC 3.6.5.4]
ftsY (KYT88_07065): fused signal recognition particle receptor [K03110]
tatA (KYT88_08775): sec-independent protein translocase protein TatA [K03116]
tatC (KYT88_08770): sec-independent protein translocase protein TatC [K03118]
yajC (KYT88_09420): preprotein translocase subunit YajC [K03210]
yidC (KYT88_02545): YidC/Oxa1 family membrane protein insertase [K03217]
yidC (KYT88_15600): YidC/Oxa1 family membrane protein insertase [K03217]

The pathway described above: Bacterial secretion system - Clavibacter seminis
KEGG pathway csei03070
Class: Environmental Information Processing > Membrane transport
